Fatty acid biosynthesis in Noviherbaspirillum autotrophicum

Class: Lipid metabolism. Proteins placed by automatic annotation (unreviewed entries).

Member: enoyl-[acyl-carrier-protein] reductase (NADH) (EC 1.3.1.9). Genes: TSA66_08875 (A0A0C2BLR9), TSA66_23735 (A0A0C2BSY3)
  a 2,3-saturated acyl-[ACP] + NAD(+) = a (2E)-enoyl-[ACP] + NADH + H(+) [RHEA:10240]
Member: beta-ketoacyl-[acyl-carrier-protein] synthase III (EC 2.3.1.180). Genes: fabH (TSA66_20540, A0A0C1YPY7)
  malonyl-[ACP] + acetyl-CoA + H(+) = 3-oxobutanoyl-[ACP] + CO2 + CoA [RHEA:12080]
Member: 3-oxoacyl-[acyl-carrier-protein] reductase (EC 1.1.1.100). Genes: fabG (TSA66_20530, A0A0C2BN24), TSA66_18435 (A0A0C2BWG5)
  a (3R)-hydroxyacyl-[ACP] + NADP(+) = a 3-oxoacyl-[ACP] + NADPH + H(+) [RHEA:17397]
Member: beta-ketoacyl-[acyl-carrier-protein] synthase I (EC 2.3.1.41); beta-ketoacyl-[acyl-carrier-protein] synthase II (EC 2.3.1.179). Genes: TSA66_20520 (A0A0C1Y6T2)
  a fatty acyl-[ACP] + malonyl-[ACP] + H(+) = a 3-oxoacyl-[ACP] + holo-[ACP] + CO2 [RHEA:22836]
  (9Z)-hexadecenoyl-[ACP] + malonyl-[ACP] + H(+) = 3-oxo-(11Z)-octadecenoyl-[ACP] + holo-[ACP] + CO2 [RHEA:55040]
Other members. Genes: TSA66_10065 (A0A0C2BM51), acpP (TSA66_20525, A0A0C2BRG4)
